Regulon: Sobic.004G159500 targets (part 1 of 2)
Species: Sorghum bicolor
Database: PlantRegMap
Method: promoter motif matches that lie in conserved elements or pass the FunTFBS conservation filter

Targets with a functional binding site (FunTFBS) (742):
Sobic.008G118600, Sobic.001G139900, Sobic.003G151200, Sobic.008G065300, Sobic.010G201388, Sobic.009G186400, Sobic.003G418733, Sobic.009G088600, Sobic.003G016950, Sobic.001G105300, Sobic.004G323800, Sobic.001G210000, Sobic.004G103800, Sobic.001G222900, Sobic.008G146100, Sobic.001G455800, Sobic.001G186401, Sobic.006G125500, Sobic.008G061401, Sobic.003G356400, Sobic.001G286300, Sobic.007G115801, Sobic.006G167200, Sobic.002G394600, Sobic.007G023400,
Sobic.003G160900, Sobic.004G067200, Sobic.009G190400, Sobic.003G330100, Sobic.002G359800, Sobic.006G188200, Sobic.002G111000, Sobic.003G139900, Sobic.003G330500, Sobic.003G294500, Sobic.002G207300, Sobic.007G200500, Sobic.006G013200, Sobic.001G083500, Sobic.004G069500, Sobic.003G337500, Sobic.002G396200, Sobic.009G007800, Sobic.007G111200, Sobic.010G157000, Sobic.004G346500, Sobic.008G132400, Sobic.003G358150, Sobic.005G139150, Sobic.002G255200,
Sobic.007G208800, Sobic.008G052900, Sobic.001G427400, Sobic.002G346900, Sobic.007G143000, Sobic.005G149100, Sobic.004G343500, Sobic.009G048800, Sobic.010G225500, Sobic.004G349000, Sobic.004G335700, Sobic.006G227900, Sobic.006G215900, Sobic.003G213500, Sobic.006G273000, Sobic.003G433750, Sobic.001G236300, Sobic.001G018800, Sobic.010G119500, Sobic.008G072500, Sobic.004G002400, Sobic.004G192600, Sobic.006G225200, Sobic.004G005900, Sobic.006G056700,
Sobic.005G064100, Sobic.001G052400, Sobic.002G055300, Sobic.005G055300, Sobic.009G214000, Sobic.005G133300, Sobic.004G002500, Sobic.006G110700, Sobic.004G217100, Sobic.002G357400, Sobic.008G097700, Sobic.003G232332, Sobic.001G072200, Sobic.010G113900, Sobic.001G290766, Sobic.010G085500, Sobic.007G056700, Sobic.009G140700, Sobic.009G237100, Sobic.001G166300, Sobic.001G372900, Sobic.007G022600, Sobic.005G165100, Sobic.010G258100, Sobic.002G281850,
Sobic.001G543100, Sobic.004G086400, Sobic.007G186100, Sobic.001G441800, Sobic.002G123000, Sobic.004G146300, Sobic.001G107900, Sobic.009G004400, Sobic.002G244700, Sobic.002G429100, Sobic.002G069166, Sobic.009G035200, Sobic.003G162800, Sobic.007G166100, Sobic.001G486600, Sobic.010G109450, Sobic.001G118200, Sobic.006G086800, Sobic.007G185801, Sobic.009G126800, Sobic.001G351200, Sobic.001G097500, Sobic.006G256300, Sobic.003G423300, Sobic.001G087600,
Sobic.001G457200, Sobic.002G184450, Sobic.002G004300, Sobic.004G329300, Sobic.001G540400, Sobic.001G503700, Sobic.007G212300, Sobic.002G266400, Sobic.008G160000, Sobic.001G362300, Sobic.001G294700, Sobic.001G261480, Sobic.007G198600, Sobic.002G027800, Sobic.010G053700, Sobic.009G223100, Sobic.004G043600, Sobic.004G184500, Sobic.002G022700, Sobic.001G010400, Sobic.004G106900, Sobic.001G335500, Sobic.007G199800, Sobic.009G113900, Sobic.003G290000,
Sobic.002G042100, Sobic.002G052400, Sobic.001G468100, Sobic.001G207000, Sobic.002G037800, Sobic.001G138200, Sobic.004G062000, Sobic.009G120600, Sobic.001G060401, Sobic.001G434500, Sobic.001G214900, Sobic.006G017000, Sobic.001G074300, Sobic.010G252700, Sobic.010G046300, Sobic.006G089800, Sobic.006G221200, Sobic.001G474100, Sobic.006G165100, Sobic.008G117100, Sobic.002G349300, Sobic.010G263600, Sobic.001G466600, Sobic.005G160900, Sobic.007G211700,
Sobic.006G083600, Sobic.001G104400, Sobic.002G358900, Sobic.002G181700, Sobic.001G284400, Sobic.001G306900, Sobic.002G306300, Sobic.004G066800, Sobic.009G168400, Sobic.010G002800, Sobic.003G196900, Sobic.005G227050, Sobic.010G232750, Sobic.001G402300, Sobic.002G377800, Sobic.001G336900, Sobic.003G102700, Sobic.003G389400, Sobic.003G442400, Sobic.003G015900, Sobic.001G461300, Sobic.010G202800, Sobic.004G069400, Sobic.010G271700, Sobic.002G015266,
Sobic.005G150300, Sobic.005G002300, Sobic.008G088812, Sobic.002G381750, Sobic.008G064300, Sobic.007G055000, Sobic.003G435300, Sobic.003G070200, Sobic.006G263800, Sobic.004G181400, Sobic.001G051800, Sobic.008G173900, Sobic.003G380800, Sobic.005G166000, Sobic.002G395700, Sobic.010G034200, Sobic.003G006400, Sobic.001G347800, Sobic.001G095100, Sobic.010G256400, Sobic.002G295100, Sobic.003G445300, Sobic.007G168200, Sobic.002G366900, Sobic.009G109450,
Sobic.007G128800, Sobic.002G425700, Sobic.006G244700, Sobic.002G263500, Sobic.005G028500, Sobic.001G007900, Sobic.003G292932, Sobic.005G139075, Sobic.009G258400, Sobic.006G198600, Sobic.006G140100, Sobic.009G070500, Sobic.004G054200, Sobic.003G184300, Sobic.010G233600, Sobic.006G030100, Sobic.002G045900, Sobic.001G191300, Sobic.002G368400, Sobic.002G129100, Sobic.003G183700, Sobic.006G027101, Sobic.002G198900, Sobic.007G143250, Sobic.007G226800,
Sobic.008G098800, Sobic.001G485700, Sobic.006G167100, Sobic.007G030800, Sobic.010G248150, Sobic.002G270900, Sobic.002G281700, Sobic.004G120100, Sobic.005G165900, Sobic.006G255700, Sobic.003G332500, Sobic.005G110523, Sobic.001G191000, Sobic.001G005900, Sobic.001G434450, Sobic.007G203500, Sobic.010G055700, Sobic.004G000500, Sobic.009G041600, Sobic.003G119400, Sobic.003G027700, Sobic.004G278700, Sobic.001G434600, Sobic.007G153700, Sobic.003G430700,
Sobic.009G066600, Sobic.006G201500, Sobic.006G206800, Sobic.008G054400, Sobic.006G074100, Sobic.004G286250, Sobic.003G222700, Sobic.001G267500, Sobic.009G219900, Sobic.003G058900, Sobic.003G341700, Sobic.003G202400, Sobic.003G357300, Sobic.009G244700, Sobic.003G019450, Sobic.008G113800, Sobic.005G114600, Sobic.002G292300, Sobic.001G173800, Sobic.010G000800, Sobic.006G156000, Sobic.002G087600, Sobic.002G006900, Sobic.001G249200, Sobic.004G088900,
Sobic.003G274900, Sobic.001G290832, Sobic.009G121750, Sobic.009G156800, Sobic.004G001700, Sobic.002G399200, Sobic.003G141100, Sobic.001G447300, Sobic.002G181600, Sobic.001G023400, Sobic.001G323400, Sobic.008G124766, Sobic.004G156800, Sobic.009G148700, Sobic.009G168100, Sobic.004G244100, Sobic.009G122600, Sobic.001G286600, Sobic.002G028700, Sobic.004G012800, Sobic.006G172900, Sobic.009G049400, Sobic.004G024700, Sobic.001G079700, Sobic.006G064400,
Sobic.004G357900, Sobic.002G411600, Sobic.002G399100, Sobic.010G114900, Sobic.002G015100, Sobic.007G005900, Sobic.006G228500, Sobic.006G226000, Sobic.003G079775, Sobic.005G098800, Sobic.005G201600, Sobic.004G035900, Sobic.007G010550, Sobic.001G340500, Sobic.004G212900, Sobic.006G129900, Sobic.003G028200, Sobic.008G144800, Sobic.010G261500, Sobic.007G082300, Sobic.001G398450, Sobic.001G186500, Sobic.005G210000, Sobic.009G159700, Sobic.001G181500,
Sobic.004G076732, Sobic.002G208400, Sobic.004G193000, Sobic.001G407700, Sobic.001G032800, Sobic.009G157200, Sobic.001G340600, Sobic.003G043200, Sobic.002G278600, Sobic.007G078000, Sobic.005G110526, Sobic.003G112800, Sobic.004G185500, Sobic.004G252000, Sobic.009G232266, Sobic.004G344500, Sobic.001G235900, Sobic.002G142700, Sobic.008G165100, Sobic.009G128000, Sobic.009G036200, Sobic.002G182000, Sobic.003G179500, Sobic.003G061600, Sobic.001G508900,
Sobic.006G228400, Sobic.004G206401, Sobic.002G191500, Sobic.006G185700, Sobic.006G057200, Sobic.010G232700, Sobic.004G026900, Sobic.003G324400, Sobic.006G086900, Sobic.006G017100, Sobic.003G237400, Sobic.003G017500, Sobic.001G111600, Sobic.004G156950, Sobic.001G088500, Sobic.009G043100, Sobic.002G189600, Sobic.002G126200, Sobic.001G228000, Sobic.004G025300, Sobic.001G145400, Sobic.008G031300, Sobic.004G002000, Sobic.004G349650, Sobic.004G254600,
Sobic.009G246500, Sobic.009G117200, Sobic.001G295200, Sobic.001G085400, Sobic.001G004400, Sobic.008G089366, Sobic.010G017900, Sobic.001G466700, Sobic.001G152400, Sobic.008G130400, Sobic.006G141000, Sobic.002G417700, Sobic.001G483800, Sobic.001G296800, Sobic.009G215901, Sobic.010G099200, Sobic.002G150700, Sobic.008G005000, Sobic.006G280250, Sobic.004G204300, Sobic.008G179000, Sobic.003G348200, Sobic.008G033900, Sobic.007G177300, Sobic.010G249500,
Sobic.003G039600, Sobic.001G286200, Sobic.002G340350, Sobic.004G168800, Sobic.007G201400, Sobic.010G256300, Sobic.001G457100, Sobic.001G243800, Sobic.006G097800, Sobic.002G350600, Sobic.008G132550, Sobic.009G125700, Sobic.006G204700, Sobic.004G018000, Sobic.001G034100, Sobic.009G044700, Sobic.007G130000, Sobic.002G323300, Sobic.007G162901, Sobic.001G391900, Sobic.003G009000, Sobic.005G071100, Sobic.010G204100, Sobic.010G042200, Sobic.003G283300,
Sobic.004G270100, Sobic.002G425500, Sobic.007G081900, Sobic.003G351401, Sobic.008G018300, Sobic.004G031600, Sobic.002G356700, Sobic.006G208500, Sobic.008G165000, Sobic.007G097000, Sobic.009G017500, Sobic.002G179700, Sobic.006G180700, Sobic.006G084201, Sobic.004G155800, Sobic.004G262300, Sobic.005G098700, Sobic.003G429500, Sobic.008G082500, Sobic.001G294300, Sobic.003G202300, Sobic.003G234800, Sobic.008G087900, Sobic.009G223300, Sobic.006G180850,
Sobic.002G014200, Sobic.008G014300, Sobic.001G374800, Sobic.009G247300, Sobic.001G155700, Sobic.004G016500, Sobic.004G357800, Sobic.010G133400, Sobic.007G034400, Sobic.001G384400, Sobic.003G377000, Sobic.010G160500, Sobic.010G022800, Sobic.001G212800, Sobic.001G366300, Sobic.001G155800, Sobic.006G259800, Sobic.001G374700, Sobic.006G275600, Sobic.001G077600, Sobic.001G522500, Sobic.009G255600, Sobic.002G074200, Sobic.009G177700, Sobic.010G274300,
Sobic.003G392100, Sobic.002G393400, Sobic.010G109400, Sobic.002G349400, Sobic.001G475200, Sobic.002G379800, Sobic.010G091200, Sobic.010G042100, Sobic.002G175550, Sobic.002G204100, Sobic.006G247900, Sobic.003G289500, Sobic.001G495600, Sobic.001G226401, Sobic.002G223100, Sobic.007G134600, Sobic.009G066700, Sobic.002G114000, Sobic.003G233200, Sobic.010G236000, Sobic.004G198900, Sobic.003G132100, Sobic.004G349700, Sobic.010G089100, Sobic.002G100600,
Sobic.007G193700, Sobic.006G140900, Sobic.008G169400, Sobic.001G216400, Sobic.004G254700, Sobic.001G113000, Sobic.009G177200, Sobic.010G036901, Sobic.010G199300, Sobic.005G142300, Sobic.004G202500, Sobic.003G211900, Sobic.003G039500, Sobic.003G259600, Sobic.004G130980, Sobic.003G272500, Sobic.002G035500, Sobic.005G056800, Sobic.005G014600, Sobic.002G047600, Sobic.001G152000, Sobic.008G100000, Sobic.005G076800, Sobic.003G405700, Sobic.003G176600,
Sobic.009G002400, Sobic.002G424200, Sobic.009G190300, Sobic.003G235601, Sobic.006G221101, Sobic.008G147400, Sobic.002G035700, Sobic.005G112800, Sobic.006G028200, Sobic.009G043000, Sobic.007G191800, Sobic.009G042000, Sobic.004G189700, Sobic.001G115400, Sobic.002G137900, Sobic.001G348100, Sobic.008G124500, Sobic.009G034000, Sobic.003G199700, Sobic.006G067900, Sobic.004G039100, Sobic.010G278400, Sobic.002G037000, Sobic.008G022701, Sobic.004G298100,
Sobic.004G352200, Sobic.010G081800, Sobic.003G324100, Sobic.001G357800, Sobic.001G444800, Sobic.004G252100, Sobic.009G041301, Sobic.007G169533, Sobic.009G232500, Sobic.002G007000, Sobic.001G330700, Sobic.003G394801, Sobic.001G284900, Sobic.003G338966, Sobic.009G163400, Sobic.003G265500, Sobic.002G000300, Sobic.005G193400, Sobic.010G023900, Sobic.005G172700, Sobic.001G217900, Sobic.001G004200, Sobic.005G172800, Sobic.006G172200, Sobic.009G071700,
Sobic.001G286400, Sobic.001G057300, Sobic.008G139700, Sobic.002G231900, Sobic.004G096801, Sobic.010G013600, Sobic.009G234000, Sobic.006G122300, Sobic.004G051500, Sobic.001G113200, Sobic.009G161200, Sobic.003G138600, Sobic.010G271200, Sobic.001G434650, Sobic.001G040900, Sobic.003G344501, Sobic.006G112500, Sobic.010G005300, Sobic.006G058666, Sobic.004G282000, Sobic.007G169500, Sobic.004G268000, Sobic.009G086300, Sobic.003G217200, Sobic.001G073000,
Sobic.005G213300, Sobic.010G065600, Sobic.003G254800, Sobic.003G104100, Sobic.004G228100, Sobic.010G002700, Sobic.001G400500, Sobic.006G183701, Sobic.010G240700, Sobic.010G088950, Sobic.002G022800, Sobic.006G216000, Sobic.009G035100, Sobic.006G157400, Sobic.008G059700, Sobic.002G008600, Sobic.009G099200, Sobic.001G499100, Sobic.008G169650, Sobic.005G027400, Sobic.003G441900, Sobic.002G228900, Sobic.004G303300, Sobic.010G028700, Sobic.009G234400,
Sobic.004G002100, Sobic.007G194500, Sobic.003G436500, Sobic.K001650, Sobic.010G156200, Sobic.009G004500, Sobic.002G344400, Sobic.008G171800, Sobic.008G023401, Sobic.001G509000, Sobic.004G348600, Sobic.005G027300, Sobic.006G083500, Sobic.009G194200, Sobic.004G349100, Sobic.001G142100, Sobic.008G039900, Sobic.001G175300, Sobic.004G357400, Sobic.005G230300, Sobic.005G044100, Sobic.009G070950, Sobic.004G204100, Sobic.009G174500, Sobic.002G013850,
Sobic.002G197000, Sobic.001G230500, Sobic.003G283900, Sobic.001G167800, Sobic.004G132800, Sobic.003G137766, Sobic.004G271400, Sobic.005G198800, Sobic.003G254400, Sobic.010G245601, Sobic.003G151000, Sobic.001G512800, Sobic.001G362400, Sobic.003G363700, Sobic.003G063100, Sobic.010G046400, Sobic.002G307200, Sobic.002G134200, Sobic.009G213950, Sobic.009G235200, Sobic.002G207601, Sobic.004G224000, Sobic.009G197200, Sobic.001G060500, Sobic.009G126700,
Sobic.001G067900, Sobic.001G239500, Sobic.001G305600, Sobic.002G300000, Sobic.001G338600, Sobic.001G456500, Sobic.008G177800, Sobic.003G078800, Sobic.008G141100, Sobic.001G505500, Sobic.006G138100, Sobic.001G282900, Sobic.005G026600, Sobic.010G218100, Sobic.007G193800, Sobic.009G215800, Sobic.003G015400, Sobic.002G273400, Sobic.007G005100, Sobic.002G277200, Sobic.001G097400, Sobic.010G258000, Sobic.007G148000, Sobic.010G260000, Sobic.010G040000,
Sobic.009G254200, Sobic.005G008600, Sobic.008G162201, Sobic.001G047800, Sobic.008G171700, Sobic.004G203000, Sobic.002G116300, Sobic.002G378900, Sobic.010G038400, Sobic.001G290700, Sobic.003G005266, Sobic.002G155200, Sobic.001G465300, Sobic.006G087300, Sobic.005G158300, Sobic.006G279200, Sobic.005G110502

Targets with a motif in a conserved element (2292):
Sobic.001G005800, Sobic.001G007400, Sobic.001G007800, Sobic.001G008100, Sobic.001G008500, Sobic.001G008700, Sobic.001G008800, Sobic.001G009900, Sobic.001G010000, Sobic.001G010500, Sobic.001G010900, Sobic.001G011000, Sobic.001G012100, Sobic.001G013100, Sobic.001G018350, Sobic.001G018900, Sobic.001G020200, Sobic.001G022500, Sobic.001G022600, Sobic.001G023000, Sobic.001G024100, Sobic.001G025000, Sobic.001G025201, Sobic.001G025600, Sobic.001G026300,
Sobic.001G029200, Sobic.001G029400, Sobic.001G029700, Sobic.001G030200, Sobic.001G030300, Sobic.001G031200, Sobic.001G031300, Sobic.001G031400, Sobic.001G031700, Sobic.001G031900, Sobic.001G033100, Sobic.001G035100, Sobic.001G035300, Sobic.001G039000, Sobic.001G039700, Sobic.001G040300, Sobic.001G041100, Sobic.001G041200, Sobic.001G041400, Sobic.001G041700, Sobic.001G043100, Sobic.001G044300, Sobic.001G045000, Sobic.001G048500, Sobic.001G050900,
Sobic.001G051500, Sobic.001G052300, Sobic.001G053800, Sobic.001G054300, Sobic.001G055900, Sobic.001G058800, Sobic.001G059200, Sobic.001G060100, Sobic.001G060300, Sobic.001G061000, Sobic.001G062800, Sobic.001G066300, Sobic.001G067400, Sobic.001G069300, Sobic.001G069600, Sobic.001G069900, Sobic.001G073150, Sobic.001G074200, Sobic.001G074700, Sobic.001G076300, Sobic.001G078100, Sobic.001G078900, Sobic.001G080200, Sobic.001G081300, Sobic.001G081400,
Sobic.001G088800, Sobic.001G088900, Sobic.001G089600, Sobic.001G091801, Sobic.001G091900, Sobic.001G093732, Sobic.001G096100, Sobic.001G096300, Sobic.001G096400, Sobic.001G096900, Sobic.001G097200, Sobic.001G098000, Sobic.001G099000, Sobic.001G099200, Sobic.001G100200, Sobic.001G100400, Sobic.001G100800, Sobic.001G105400, Sobic.001G107300, Sobic.001G108400, Sobic.001G109300, Sobic.001G110000, Sobic.001G112400, Sobic.001G113500, Sobic.001G113800,
Sobic.001G113900, Sobic.001G114400, Sobic.001G115700, Sobic.001G116100, Sobic.001G117300, Sobic.001G120900, Sobic.001G122600, Sobic.001G122832, Sobic.001G122900, Sobic.001G123400, Sobic.001G124100, Sobic.001G124400, Sobic.001G124600, Sobic.001G126300, Sobic.001G129150, Sobic.001G129300, Sobic.001G129400, Sobic.001G130200, Sobic.001G132000, Sobic.001G132200, Sobic.001G134400, Sobic.001G134500, Sobic.001G134700, Sobic.001G135700, Sobic.001G138600,
Sobic.001G141366, Sobic.001G142200, Sobic.001G142501, Sobic.001G144300, Sobic.001G144400, Sobic.001G144600, Sobic.001G147100, Sobic.001G148800, Sobic.001G150700, Sobic.001G150800, Sobic.001G151700, Sobic.001G151800, Sobic.001G152500, Sobic.001G152800, Sobic.001G153300, Sobic.001G155000, Sobic.001G155200, Sobic.001G155500, Sobic.001G156200, Sobic.001G156700, Sobic.001G157500, Sobic.001G158200, Sobic.001G159500, Sobic.001G161100, Sobic.001G161700,
Sobic.001G163600, Sobic.001G164700, Sobic.001G167500, Sobic.001G168250, Sobic.001G169100, Sobic.001G169800, Sobic.001G178300, Sobic.001G178400, Sobic.001G178500, Sobic.001G181700, Sobic.001G183666, Sobic.001G186100, Sobic.001G187200, Sobic.001G190500, Sobic.001G192900, Sobic.001G193100, Sobic.001G193600, Sobic.001G194300, Sobic.001G196200, Sobic.001G196800, Sobic.001G197100, Sobic.001G197700, Sobic.001G198900, Sobic.001G199100, Sobic.001G199300,
Sobic.001G201700, Sobic.001G203500, Sobic.001G203600, Sobic.001G203900, Sobic.001G204100, Sobic.001G205600, Sobic.001G206100, Sobic.001G206600, Sobic.001G209400, Sobic.001G209800, Sobic.001G211101, Sobic.001G212300, Sobic.001G216200, Sobic.001G219300, Sobic.001G219900, Sobic.001G222400, Sobic.001G224200, Sobic.001G224600, Sobic.001G228900, Sobic.001G234766, Sobic.001G235700, Sobic.001G237100, Sobic.001G237200, Sobic.001G238700, Sobic.001G239800,
Sobic.001G242300, Sobic.001G249400, Sobic.001G250700, Sobic.001G252500, Sobic.001G257300, Sobic.001G258900, Sobic.001G260550, Sobic.001G261440, Sobic.001G262700, Sobic.001G263000, Sobic.001G264500, Sobic.001G279500, Sobic.001G280400, Sobic.001G280900, Sobic.001G281600, Sobic.001G281800, Sobic.001G282200, Sobic.001G282300, Sobic.001G287400, Sobic.001G291500, Sobic.001G293400, Sobic.001G294100, Sobic.001G294600, Sobic.001G297900, Sobic.001G299500,
Sobic.001G300201, Sobic.001G303750, Sobic.001G304400, Sobic.001G305200, Sobic.001G307000, Sobic.001G309200, Sobic.001G309300, Sobic.001G309400, Sobic.001G310700, Sobic.001G311800, Sobic.001G313301, Sobic.001G314200, Sobic.001G314800, Sobic.001G315000, Sobic.001G316900, Sobic.001G321300, Sobic.001G322300, Sobic.001G322400, Sobic.001G322500, Sobic.001G322600, Sobic.001G322832, Sobic.001G327300, Sobic.001G330850, Sobic.001G333000, Sobic.001G334300,
Sobic.001G335900, Sobic.001G336200, Sobic.001G345200, Sobic.001G345400, Sobic.001G346900, Sobic.001G347100, Sobic.001G347500, Sobic.001G352300, Sobic.001G352700, Sobic.001G352900, Sobic.001G353200, Sobic.001G354800, Sobic.001G355200, Sobic.001G355400, Sobic.001G358600, Sobic.001G358800, Sobic.001G359000, Sobic.001G361200, Sobic.001G361750, Sobic.001G362601, Sobic.001G363200, Sobic.001G364600, Sobic.001G365000, Sobic.001G368100, Sobic.001G370700,
Sobic.001G371100, Sobic.001G371650, Sobic.001G376400, Sobic.001G377800, Sobic.001G378100, Sobic.001G379200, Sobic.001G380300, Sobic.001G380400, Sobic.001G380600, Sobic.001G381300, Sobic.001G382200, Sobic.001G383200, Sobic.001G383300, Sobic.001G385000, Sobic.001G385400, Sobic.001G387800, Sobic.001G393200, Sobic.001G393401, Sobic.001G393700, Sobic.001G394400, Sobic.001G394600, Sobic.001G395000, Sobic.001G395800, Sobic.001G396100, Sobic.001G396200,
Sobic.001G397900, Sobic.001G399800, Sobic.001G401400, Sobic.001G402050, Sobic.001G402701, Sobic.001G404100, Sobic.001G404200, Sobic.001G405150, Sobic.001G407600, Sobic.001G408600, Sobic.001G409100, Sobic.001G410700, Sobic.001G411200, Sobic.001G411500, Sobic.001G411600, Sobic.001G411900, Sobic.001G413100, Sobic.001G413200, Sobic.001G420200, Sobic.001G421100, Sobic.001G421200, Sobic.001G421900, Sobic.001G422432, Sobic.001G422600, Sobic.001G424000,
Sobic.001G424650, Sobic.001G424700, Sobic.001G426000, Sobic.001G426100, Sobic.001G428000, Sobic.001G428400, Sobic.001G429100, Sobic.001G429600, Sobic.001G430500, Sobic.001G431400, Sobic.001G432100, Sobic.001G432900, Sobic.001G435500, Sobic.001G435800, Sobic.001G443600, Sobic.001G443700, Sobic.001G445200, Sobic.001G445300, Sobic.001G447000, Sobic.001G447900, Sobic.001G448500, Sobic.001G449000, Sobic.001G451200, Sobic.001G453800, Sobic.001G454500,
Sobic.001G455200, Sobic.001G458900, Sobic.001G459000, Sobic.001G460400, Sobic.001G462900, Sobic.001G463301, Sobic.001G466200, Sobic.001G466400, Sobic.001G466500, Sobic.001G467400, Sobic.001G468200, Sobic.001G468600, Sobic.001G470000, Sobic.001G471000, Sobic.001G471600, Sobic.001G474001, Sobic.001G475600, Sobic.001G475701, Sobic.001G477350, Sobic.001G477900, Sobic.001G478000, Sobic.001G478700, Sobic.001G479800, Sobic.001G480000, Sobic.001G480400,
Sobic.001G481700, Sobic.001G482900, Sobic.001G485500, Sobic.001G485600, Sobic.001G486700, Sobic.001G488000, Sobic.001G489000, Sobic.001G490100, Sobic.001G490200, Sobic.001G490700, Sobic.001G493001, Sobic.001G493200, Sobic.001G493700, Sobic.001G494200, Sobic.001G494500, Sobic.001G495100, Sobic.001G495200, Sobic.001G496900, Sobic.001G497700, Sobic.001G497800, Sobic.001G497900, Sobic.001G498000, Sobic.001G500400, Sobic.001G501400, Sobic.001G502100,
Sobic.001G503801, Sobic.001G506066, Sobic.001G507550, Sobic.001G508200, Sobic.001G508800, Sobic.001G509200, Sobic.001G510800, Sobic.001G511200, Sobic.001G512400, Sobic.001G513200, Sobic.001G515200, Sobic.001G515700, Sobic.001G518100, Sobic.001G518500, Sobic.001G518600, Sobic.001G519700, Sobic.001G520700, Sobic.001G521001, Sobic.001G522800, Sobic.001G522900, Sobic.001G524100, Sobic.001G524500, Sobic.001G524750, Sobic.001G526600, Sobic.001G528300,
Sobic.001G528400, Sobic.001G528900, Sobic.001G532400, Sobic.001G534132, Sobic.001G534600, Sobic.001G536600, Sobic.001G537400, Sobic.001G541601, Sobic.001G541700, Sobic.001G542900, Sobic.001G543200, Sobic.001G544000, Sobic.001G544200, Sobic.002G004100, Sobic.002G007500, Sobic.002G008500, Sobic.002G010300, Sobic.002G010600, Sobic.002G015950, Sobic.002G016200, Sobic.002G022200, Sobic.002G022300, Sobic.002G029100, Sobic.002G031000, Sobic.002G033800,
Sobic.002G034600, Sobic.002G035100, Sobic.002G036200, Sobic.002G038400, Sobic.002G044000, Sobic.002G045100, Sobic.002G045600, Sobic.002G054000, Sobic.002G057600, Sobic.002G060500, Sobic.002G072000, Sobic.002G074500, Sobic.002G077500, Sobic.002G079700, Sobic.002G081300, Sobic.002G082950, Sobic.002G095800, Sobic.002G098500, Sobic.002G099866, Sobic.002G101000, Sobic.002G117700, Sobic.002G120100, Sobic.002G122000, Sobic.002G126300, Sobic.002G127400,
Sobic.002G128750, Sobic.002G130500, Sobic.002G130800, Sobic.002G130900, Sobic.002G131500, Sobic.002G131600, Sobic.002G138900, Sobic.002G139700, Sobic.002G140000, Sobic.002G140800, Sobic.002G140900, Sobic.002G142000, Sobic.002G143200, Sobic.002G143900, Sobic.002G147100, Sobic.002G148232, Sobic.002G152200, Sobic.002G154551, Sobic.002G159000, Sobic.002G161000, Sobic.002G167100, Sobic.002G169500, Sobic.002G177400, Sobic.002G179300, Sobic.002G181200,
Sobic.002G182701, Sobic.002G183300, Sobic.002G187300, Sobic.002G187400, Sobic.002G187900, Sobic.002G197500, Sobic.002G198801, Sobic.002G200100, Sobic.002G200200, Sobic.002G204500, Sobic.002G209400, Sobic.002G210500, Sobic.002G214300, Sobic.002G214500, Sobic.002G220700, Sobic.002G221000, Sobic.002G222400, Sobic.002G222900, Sobic.002G223900, Sobic.002G226000, Sobic.002G230600, Sobic.002G234700, Sobic.002G236700, Sobic.002G238000, Sobic.002G239300,
Sobic.002G246200, Sobic.002G252800, Sobic.002G253400, Sobic.002G256601, Sobic.002G257300, Sobic.002G257750, Sobic.002G258400, Sobic.002G258900, Sobic.002G262400, Sobic.002G264400, Sobic.002G268600, Sobic.002G270100, Sobic.002G270800, Sobic.002G272500, Sobic.002G272600, Sobic.002G280600, Sobic.002G288000, Sobic.002G291200, Sobic.002G292600, Sobic.002G293200, Sobic.002G293300, Sobic.002G294700, Sobic.002G295900, Sobic.002G296300, Sobic.002G296400,
Sobic.002G302300, Sobic.002G304500, Sobic.002G312300, Sobic.002G314200, Sobic.002G315200, Sobic.002G319300, Sobic.002G320600, Sobic.002G324900, Sobic.002G325400, Sobic.002G326000, Sobic.002G326900, Sobic.002G331800, Sobic.002G332400, Sobic.002G335700, Sobic.002G338100, Sobic.002G338500, Sobic.002G339200, Sobic.002G342100, Sobic.002G347600, Sobic.002G347900, Sobic.002G348100, Sobic.002G351801, Sobic.002G351900, Sobic.002G352301, Sobic.002G353500,
Sobic.002G354600, Sobic.002G358600, Sobic.002G363901, Sobic.002G366700, Sobic.002G367200, Sobic.002G371600, Sobic.002G372400, Sobic.002G372700, Sobic.002G374200, Sobic.002G375100, Sobic.002G375200, Sobic.002G376400, Sobic.002G376700, Sobic.002G378300, Sobic.002G378401, Sobic.002G379300, Sobic.002G379400, Sobic.002G380200, Sobic.002G384400, Sobic.002G384800, Sobic.002G387400, Sobic.002G387600, Sobic.002G387701, Sobic.002G389200, Sobic.002G390500,
Sobic.002G393200, Sobic.002G393950, Sobic.002G395500, Sobic.002G395600, Sobic.002G396300, Sobic.002G399300, Sobic.002G399500, Sobic.002G399800, Sobic.002G401100, Sobic.002G401400, Sobic.002G405800, Sobic.002G406400, Sobic.002G406500, Sobic.002G406900, Sobic.002G408100, Sobic.002G408600, Sobic.002G414700, Sobic.002G417500, Sobic.002G418400, Sobic.002G419100, Sobic.002G426800, Sobic.002G427800, Sobic.002G428501, Sobic.002G429300, Sobic.002G429400,
Sobic.002G430200, Sobic.002G430800, Sobic.002G431700, Sobic.003G002600, Sobic.003G002700, Sobic.003G002800, Sobic.003G004200, Sobic.003G005332, Sobic.003G007500, Sobic.003G009600, Sobic.003G010800, Sobic.003G011200, Sobic.003G011700, Sobic.003G013800, Sobic.003G014100, Sobic.003G014200, Sobic.003G014400, Sobic.003G016900, Sobic.003G017700, Sobic.003G018900, Sobic.003G021900, Sobic.003G022000, Sobic.003G022800, Sobic.003G022900, Sobic.003G024500,
Sobic.003G024600, Sobic.003G027600, Sobic.003G028100, Sobic.003G028600, Sobic.003G030500, Sobic.003G030600, Sobic.003G031200, Sobic.003G032200, Sobic.003G032900, Sobic.003G033100, Sobic.003G033900, Sobic.003G034700, Sobic.003G038300, Sobic.003G038500, Sobic.003G040500, Sobic.003G041100, Sobic.003G041200, Sobic.003G041300, Sobic.003G041900, Sobic.003G045700, Sobic.003G046600, Sobic.003G049500, Sobic.003G049600, Sobic.003G050800, Sobic.003G053750,
Sobic.003G053900, Sobic.003G055000, Sobic.003G055300, Sobic.003G060400, Sobic.003G062300, Sobic.003G063300, Sobic.003G063400, Sobic.003G064300, Sobic.003G067201, Sobic.003G067300, Sobic.003G070300, Sobic.003G073300, Sobic.003G074100, Sobic.003G076001, Sobic.003G077300, Sobic.003G077400, Sobic.003G078200, Sobic.003G079400, Sobic.003G082700, Sobic.003G083100, Sobic.003G083500, Sobic.003G084100, Sobic.003G084500, Sobic.003G085100, Sobic.003G086400,
Sobic.003G088600, Sobic.003G092800, Sobic.003G093700, Sobic.003G095900, Sobic.003G096000, Sobic.003G098650, Sobic.003G100100, Sobic.003G100900, Sobic.003G102100, Sobic.003G102500, Sobic.003G103400, Sobic.003G104350, Sobic.003G105700, Sobic.003G106200, Sobic.003G106400, Sobic.003G107200, Sobic.003G108300, Sobic.003G108401, Sobic.003G108600, Sobic.003G108800, Sobic.003G112700, Sobic.003G113000, Sobic.003G113300, Sobic.003G115266, Sobic.003G115332,
Sobic.003G115400, Sobic.003G115900, Sobic.003G117100, Sobic.003G117800, Sobic.003G119900, Sobic.003G120050, Sobic.003G120700, Sobic.003G121200, Sobic.003G121300, Sobic.003G121700, Sobic.003G123100, Sobic.003G124300, Sobic.003G125332, Sobic.003G126400, Sobic.003G127600, Sobic.003G128200, Sobic.003G128700, Sobic.003G129900, Sobic.003G130000, Sobic.003G130500, Sobic.003G130600, Sobic.003G130650, Sobic.003G131400, Sobic.003G131500, Sobic.003G132400,
Sobic.003G134500, Sobic.003G135201, Sobic.003G137100, Sobic.003G138100, Sobic.003G138900, Sobic.003G141500, Sobic.003G141800, Sobic.003G143700, Sobic.003G144500, Sobic.003G144700, Sobic.003G145250, Sobic.003G145300, Sobic.003G145900, Sobic.003G148300, Sobic.003G149700, Sobic.003G150900, Sobic.003G151500, Sobic.003G152600, Sobic.003G152700, Sobic.003G157000, Sobic.003G158100, Sobic.003G159700, Sobic.003G160000, Sobic.003G163301, Sobic.003G167000
